EMBL GEMs Longispora albida DSM 44784: Lysine metabolism
Organism: Longispora albida DSM 44784
6 reactions and 5 genes.
The model file names no subsystems; reactions are grouped by the subsystem or pathway that their identifiers have in BiGG, VMH, KEGG or MetaCyc, so a group may be only a fragment of its pathway.

1. Lysine oxygenase, EC 1.13.12.2
   L-Lysine + O2 -> CO2 + H+ + H2O + 5-Aminopentanamide  (cytosol)
   Genes: WP_018351100.1

2. APENTAMAH, EC 3.5.1.30
   H2O + 5-Aminopentanamide -> 5-Aminopentanoate + Ammonia  (cytosol)

3. 5-aminopentanoate:2-oxoglutarate aminotransferase, EC 2.6.1.48
   2-Oxoglutarate + 5-Aminopentanoate <-> L-Glutamate + 5-Oxopentanoate  (cytosol)

4. Glutarate-semialdehyde:NAD+ oxidoreductase, EC 1.2.1.20
   H2O + NAD+ + 5-Oxopentanoate -> 2 H+ + NADH + Glutarate  (cytosol)
   Genes: WP_018347625.1 or WP_018349245.1 or WP_018351213.1

5. Glutaryl-CoA synthetase, EC 6.2.1.6
   ATP + CoA + Glutarate -> ADP + Phosphate + Glutaryl-CoA  (cytosol)

6. Glutaryl-CoA dehydrogenase (citosol), EC 1.3.99.7
   FAD + H+ + Glutaryl-CoA -> Crotonoyl-CoA + CO2 + FADH2  (cytosol)
   Genes: WP_026212416.1